Organism: Eutrema salsugineum
Source: PlantRegMap
Method: promoter motif matches that lie in conserved elements or pass the FunTFBS conservation filter

Targets with a functional binding site (FunTFBS) (55):
Thhalv10000560m.g, Thhalv10001561m.g, Thhalv10002347m.g, Thhalv10002427m.g, Thhalv10002754m.g, Thhalv10003431m.g, Thhalv10005409m.g, Thhalv10005598m.g, Thhalv10005669m.g, Thhalv10005774m.g, Thhalv10005866m.g, Thhalv10006081m.g, Thhalv10006869m.g, Thhalv10007369m.g, Thhalv10009138m.g, Thhalv10009907m.g, Thhalv10010473m.g, Thhalv10010935m.g, Thhalv10011059m.g, Thhalv10011481m.g, Thhalv10013008m.g, Thhalv10013078m.g, Thhalv10013252m.g, Thhalv10013280m.g, Thhalv10014999m.g,
Thhalv10015345m.g, Thhalv10015654m.g, Thhalv10016337m.g, Thhalv10016999m.g, Thhalv10017523m.g, Thhalv10017816m.g, Thhalv10017878m.g, Thhalv10018057m.g, Thhalv10018630m.g, Thhalv10018796m.g, Thhalv10019021m.g, Thhalv10019138m.g, Thhalv10019238m.g, Thhalv10019788m.g, Thhalv10019805m.g, Thhalv10020381m.g, Thhalv10021600m.g, Thhalv10021678m.g, Thhalv10021930m.g, Thhalv10022270m.g, Thhalv10022793m.g, Thhalv10023236m.g, Thhalv10024033m.g, Thhalv10024200m.g, Thhalv10024790m.g,
Thhalv10024937m.g, Thhalv10025118m.g, Thhalv10028311m.g, Thhalv10028838m.g, Thhalv10029113m.g

Targets with a motif in a conserved element (190):
Thhalv10019345m.g, Thhalv10022021m.g, Thhalv10014060m.g, Thhalv10015448m.g, Thhalv10006077m.g, Thhalv10003275m.g, Thhalv10014723m.g, Thhalv10020581m.g, Thhalv10004371m.g, Thhalv10012074m.g, Thhalv10016847m.g, Thhalv10014523m.g, Thhalv10021928m.g, Thhalv10008553m.g, Thhalv10004752m.g, Thhalv10008760m.g, Thhalv10017248m.g, Thhalv10026789m.g, Thhalv10006101m.g, Thhalv10003709m.g, Thhalv10005750m.g, Thhalv10017645m.g, Thhalv10029361m.g, Thhalv10012875m.g, Thhalv10011258m.g,
Thhalv10014411m.g, Thhalv10019493m.g, Thhalv10010110m.g, Thhalv10015666m.g, Thhalv10010934m.g, Thhalv10004516m.g, Thhalv10022372m.g, Thhalv10019389m.g, Thhalv10012035m.g, Thhalv10027721m.g, Thhalv10010820m.g, Thhalv10008736m.g, Thhalv10007632m.g, Thhalv10000042m.g, Thhalv10028148m.g, Thhalv10006592m.g, Thhalv10008943m.g, Thhalv10007205m.g, Thhalv10012678m.g, Thhalv10002690m.g, Thhalv10022958m.g, Thhalv10006926m.g, Thhalv10024238m.g, Thhalv10027473m.g, Thhalv10012930m.g,
Thhalv10016330m.g, Thhalv10002643m.g, Thhalv10010325m.g, Thhalv10025550m.g, Thhalv10021776m.g, Thhalv10007546m.g, Thhalv10020116m.g, Thhalv10008564m.g, Thhalv10005456m.g, Thhalv10029282m.g, Thhalv10006224m.g, Thhalv10021877m.g, Thhalv10018222m.g, Thhalv10018016m.g, Thhalv10015089m.g, Thhalv10005874m.g, Thhalv10017450m.g, Thhalv10002484m.g, Thhalv10015804m.g, Thhalv10007445m.g, Thhalv10028388m.g, Thhalv10016484m.g, Thhalv10000180m.g, Thhalv10014334m.g, Thhalv10025813m.g,
Thhalv10015959m.g, Thhalv10004330m.g, Thhalv10015705m.g, Thhalv10007002m.g, Thhalv10027544m.g, Thhalv10017391m.g, Thhalv10019679m.g, Thhalv10007871m.g, Thhalv10021989m.g, Thhalv10004257m.g, Thhalv10023346m.g, Thhalv10010925m.g, Thhalv10015451m.g, Thhalv10021824m.g, Thhalv10020212m.g, Thhalv10026809m.g, Thhalv10025949m.g, Thhalv10009217m.g, Thhalv10017475m.g, Thhalv10010148m.g, Thhalv10014500m.g, Thhalv10014570m.g, Thhalv10017201m.g, Thhalv10020256m.g, Thhalv10017624m.g,
Thhalv10014051m.g, Thhalv10004930m.g, Thhalv10013721m.g, Thhalv10009642m.g, Thhalv10021013m.g, Thhalv10008871m.g, Thhalv10019347m.g, Thhalv10013549m.g, Thhalv10023352m.g, Thhalv10010244m.g, Thhalv10006577m.g, Thhalv10028112m.g, Thhalv10025033m.g, Thhalv10016343m.g, Thhalv10029488m.g, Thhalv10017644m.g, Thhalv10026981m.g, Thhalv10001174m.g, Thhalv10022279m.g, Thhalv10017658m.g, Thhalv10019064m.g, Thhalv10028030m.g, Thhalv10011522m.g, Thhalv10017551m.g, Thhalv10026190m.g,
Thhalv10008283m.g, Thhalv10012811m.g, Thhalv10012646m.g, Thhalv10001719m.g, Thhalv10008745m.g, Thhalv10023810m.g, Thhalv10026256m.g, Thhalv10000640m.g, Thhalv10007966m.g, Thhalv10021820m.g, Thhalv10000421m.g, Thhalv10010417m.g, Thhalv10027129m.g, Thhalv10023177m.g, Thhalv10002584m.g, Thhalv10024314m.g, Thhalv10017867m.g, Thhalv10019893m.g, Thhalv10021052m.g, Thhalv10018683m.g, Thhalv10028892m.g, Thhalv10008249m.g, Thhalv10022638m.g, Thhalv10027393m.g, Thhalv10007209m.g,
Thhalv10007749m.g, Thhalv10001313m.g, Thhalv10021280m.g, Thhalv10022441m.g, Thhalv10017466m.g, Thhalv10007827m.g, Thhalv10005554m.g, Thhalv10003126m.g, Thhalv10024599m.g, Thhalv10015687m.g, Thhalv10013054m.g, Thhalv10002663m.g, Thhalv10024369m.g, Thhalv10023780m.g, Thhalv10010363m.g, Thhalv10010040m.g, Thhalv10007885m.g, Thhalv10015291m.g, Thhalv10016901m.g, Thhalv10022246m.g, Thhalv10022196m.g, Thhalv10017852m.g, Thhalv10015988m.g, Thhalv10011057m.g, Thhalv10015172m.g,
Thhalv10007282m.g, Thhalv10022138m.g, Thhalv10006814m.g, Thhalv10001013m.g, Thhalv10003512m.g, Thhalv10012554m.g, Thhalv10000332m.g, Thhalv10015314m.g, Thhalv10001285m.g, Thhalv10015664m.g, Thhalv10015626m.g, Thhalv10002565m.g, Thhalv10007701m.g, Thhalv10016166m.g, Thhalv10014268m.g

Regulon: Thhalv10025510m.g targets
